One subsystem of AGORA2 Sutterella wadsworthensis ERR1203961, a genome-scale metabolic model of Sutterella wadsworthensis ERR1203961, version 2.01: 20 reactions and 11 genes.

1. 4-amino-4-deoxychorismate synthase, EC 2.6.1.85
   chorismate + L-glutamine => 4-amino-4-deoxychorismate + L-glutamate  (cytosol)
   Genes: ERR1203961.contigs.RAST.CDS.106
   MetaNetX MNXR30623

2. dihydrofolate synthase, EC 6.3.2.12
   ATP + Dihydropteroate + L-glutamate => ADP + 7,8-Dihydrofolate + H+ + phosphate  (cytosol)
   Genes: ERR1203961.contigs.RAST.CDS.2311 and ERR1203961.contigs.RAST.CDS.2311
   MetaNetX MNXR32670

3. dihydrofolate reductase, EC 1.5.1.3
   7,8-Dihydrofolate + NADP+ <=> Folate + NADPH  (cytosol)
   Genes: ERR1203961.contigs.RAST.CDS.1658
   MetaNetX MNXR2269

4. Dihydrofolate Reductase, EC 1.5.1.3
   7,8-Dihydrofolate + H+ + NADPH <=> NADP+ + 5,6,7,8-Tetrahydrofolate  (cytosol)
   Genes: ERR1203961.contigs.RAST.CDS.1658
   Rhea 15012; KEGG R00939; MetaNetX MNXR97401

5. TetrahydrofolateL-glutamate gamma-ligase (ADP-forming), EC 6.3.2.17
   ATP + L-glutamate + 5,6,7,8-Tetrahydrofolate => ADP + H+ + phosphate + Tetrahydrofolyl-[Glu](2)  (cytosol)
   Genes: ERR1203961.contigs.RAST.CDS.2311 and ERR1203961.contigs.RAST.CDS.2311
   MetaNetX MNXR82872

6. Formate-Tetrahydrofolate Ligase, EC 6.3.2.17
   ATP + Formate + 5,6,7,8-Tetrahydrofolate => 10-Formyltetrahydrofolate + ADP + phosphate  (cytosol)
   Genes: ERR1203961.contigs.RAST.CDS.319
   MetaNetX MNXR2319

7. Folylpolyglutamate Synthetase (10Fthf), EC 6.3.2.17
   10-Formyltetrahydrofolate + ATP + 4 L-glutamate => 10-formyltetrahydrofolate-[Glu](5) + ADP + 3 H2O + H+ + phosphate  (cytosol)
   Genes: ERR1203961.contigs.RAST.CDS.2311 and ERR1203961.contigs.RAST.CDS.2311
   MetaNetX MNXR81305

8. Methenyltetrahydrofolate Cyclohydrolase, EC 3.5.4.9
   H2O + 5,10-Methenyltetrahydrofolate <=> 10-Formyltetrahydrofolate + H+  (cytosol)
   Genes: ERR1203961.contigs.RAST.CDS.319 or (ERR1203961.contigs.RAST.CDS.1238 and ERR1203961.contigs.RAST.CDS.1238)
   Rhea 23703; KEGG R01655; MetaNetX MNXR101748

9. alkaline phosphatase (Dihydroneopterin), EC 3.1.3.1
   7,8-dihydroneopterin 3-triphosphate(4-) + 3 H2O => Dihydroneopterin + 2 H+ + 3 phosphate  (cytosol)
   Genes: ERR1203961.contigs.RAST.CDS.453
   MetaNetX MNXR603

10. dihydroneopterin aldolase, EC 4.1.2.25
   Dihydroneopterin => 2-Amino-4-hydroxy-6-hydroxymethyl-7,8-dihydropteridine + glycolaldehyde  (cytosol)
   Genes: ERR1203961.contigs.RAST.CDS.2126
   MetaNetX MNXR1567

11. dihydropteroate synthase, EC 2.5.1.15
   2-Amino-4-hydroxy-6-hydroxymethyl-7,8-dihydropteridine + 4-Aminobenzoate => Dihydropteroate + H2O  (cytosol)
   Genes: ERR1203961.contigs.RAST.CDS.1980
   MetaNetX MNXR1587

12. 2-amino-4-hydroxy-6-hydroxymethyldihydropteridine diphosphokinase, EC 2.7.6.3
   2-Amino-4-hydroxy-6-hydroxymethyl-7,8-dihydropteridine + ATP => 2-Amino-4-hydroxy-6-hydroxymethyl-7,8-dihydropteridine diphosphate + AMP + H+  (cytosol)
   Genes: ERR1203961.contigs.RAST.CDS.1131
   MetaNetX MNXR55638

13. dihydropteroate synthase, EC 2.5.1.15
   2-Amino-4-hydroxy-6-hydroxymethyl-7,8-dihydropteridine diphosphate + 4-Aminobenzoate => Dihydropteroate + Diphosphate  (cytosol)
   Genes: ERR1203961.contigs.RAST.CDS.1980
   MetaNetX MNXR69004

14. 5-Formethyltetrahydrofolate Cyclo-Ligase, EC 6.3.3.2
   5-formyltetrahydrofolate(2-) + ATP => ADP + 5,10-Methenyltetrahydrofolate + phosphate  (cytosol)
   Genes: ERR1203961.contigs.RAST.CDS.2122
   Rhea 10491; KEGG R02301; MetaNetX MNXR99668

15. Methylenetetrahydrofolate Dehydrogenase (NADP), EC 1.5.1.5
   5,10-Methylenetetrahydrofolate + NADP+ <=> 5,10-Methenyltetrahydrofolate + NADPH  (cytosol)
   Genes: ERR1203961.contigs.RAST.CDS.1238 and ERR1203961.contigs.RAST.CDS.1238
   Rhea 22815; KEGG R01220; MetaNetX MNXR101749

16. GTP 7, 8-8, 9-Dihydrolase, EC 3.5.4.16
   GTP + H2O => Formamidopyrimidine nucleoside triphosphate  (cytosol)
   Genes: ERR1203961.contigs.RAST.CDS.2264
   MetaNetX MNXR2834

17. Formamidopyrimidine Nucleoside Triphosphate 7, 8-8, 9-Dihydrolase, EC 3.5.4.16
   Formamidopyrimidine nucleoside triphosphate + H2O => 2,5-Diaminopyrimidine nucleoside triphosphate + Formate + H+  (cytosol)
   Genes: ERR1203961.contigs.RAST.CDS.2264
   MetaNetX MNXR85297

18. GTP 7, 8-8, 9-Dihydrolase, EC 3.5.4.16
   2,5-Diaminopyrimidine nucleoside triphosphate => 2,5-Diamino-6-(5-triphosphoryl-3,4-trihydroxy-2-oxopentyl)- amino-4-oxopyrimidine  (cytosol)
   Genes: ERR1203961.contigs.RAST.CDS.2264
   MetaNetX MNXR74388

19. 2-Amino-4-Hydroxy-6- (Erythro-1, 2, 3-Trihydroxypropyl) Dihydropteridine Triphosphate 7, 8-8, 9-Dihydrolase, EC 3.5.4.16
   7,8-dihydroneopterin 3-triphosphate(4-) + H2O => 2,5-Diamino-6-(5-triphosphoryl-3,4-trihydroxy-2-oxopentyl)- amino-4-oxopyrimidine  (cytosol)
   Genes: ERR1203961.contigs.RAST.CDS.2264
   MetaNetX MNXR74304

20. 5-Methyltetrahydrofolate:NAD+ Oxidoreductase / Ec:1.5.1.20
   5-Methyltetrahydrofolate + NAD+ <=> 2 H+ + 5,10-Methylenetetrahydrofolate + NADH  (cytosol)
   MetaNetX MNXR3644

Genes: ERR1203961.contigs.RAST.CDS.106, ERR1203961.contigs.RAST.CDS.453, ERR1203961.contigs.RAST.CDS.1658, ERR1203961.contigs.RAST.CDS.2311, ERR1203961.contigs.RAST.CDS.2126, ERR1203961.contigs.RAST.CDS.1980, ERR1203961.contigs.RAST.CDS.2122, ERR1203961.contigs.RAST.CDS.319, ERR1203961.contigs.RAST.CDS.1131, ERR1203961.contigs.RAST.CDS.1238, ERR1203961.contigs.RAST.CDS.2264

Subsystem: Folate metabolism